Organism: Calotropis gigantea
Source: CgiganteaCyc enzyme list, placed on PMN pathways by enzyme name (computationally predicted pathway/genome database)

Reaction steps:
1. coniferyl alcohol + acetyl-CoA => coniferyl acetate + coenzyme A (EC 2.3.1.224)
   enzyme: coniferyl alcohol acetyltransferase, encoded by CAL_G016926, CAL_G016925, CAL_G002811, CAL_G006822, CAL_G002810
2. coniferyl acetate + NADPH => isoeugenol + acetate + NADP+ (EC 1.1.1.319)
   enzyme: Cb-isoeugenol synthase, encoded by CAL_G017563, CAL_G016145
3. coniferyl acetate + NADPH => eugenol + acetate + NADP+ (EC 1.1.1.318)
   enzyme: Eugenol synthase, encoded by CAL_G003411, CAL_G007802, CAL_G018947
   follows step 1

Genes (10): CAL_G016926, CAL_G016925, CAL_G002811, CAL_G006822, CAL_G002810, CAL_G017563, CAL_G016145, CAL_G003411, CAL_G007802, CAL_G018947

Pathway name: eugenol and isoeugenol biosynthesis

Identifier: PWY-5859
Pathway class: Cinnamate Biosynthesis
Linked pathways: coniferyl alcohol -> phenylpropanoid biosynthesis
Evidence in the reference record: computational

Summary (from the reference record of this pathway):
Eugenol and isoeugenol are scent volatiles of the phenylpropene type that plants emit as attractants and in defense. The phenylpropenes have a phenyl ring with a propenyl side chain derived from coumaryl, coniferyl and sinapyl alcohol which precursors of the lignin biosynthetic pathway [PMID 17912370]. Eugenol has been in the forefront of the spice trade since ancient times, the food-preserving and analgesic properties of eugenol-rich clove has led discoveries of new nations and trade routes. The characteristic scent of basil plant is due to the volatile eugenol, produced by the enzyme eugenol synthase [PMID 17912370]. The antimicrobial properties of neutrophils are shown to be inhibited by eugenol [PMID 18215676]. Different plants emit them in combinations of varying amounts which imparts the distinctive aromas of flowers, in Clarkia the flowers emit an equal mixture of eugenol and isogenol giving them strong scents [PMID 18208524] and in Petunia the flowers emit more isoeugenol and small amounts of eugenol having odor similar to freshly cut herbs. The emission of these scent volatiles are diurnal in Petunia, the maximum being at midnight [PMID 17241449].
